Pathway: beta-Lactam resistance - Clostridium taeniosporum
KEGG pathway ctae01501
Organism: Clostridium taeniosporum (Prokaryotes > Bacteria > Clostridia > Clostridium)
Genes are placed on KEGG's reference pathway by orthology. The organism may not use every step.
Class: Human Diseases > Drug resistance: antimicrobial

Interactions and regulation (reference wiring, genes placed by orthology)
- Key: -> activation, -| inhibition, => induced expression, =| repressed expression, --- binding, -+- dissociation, ..> indirect effect, -/- lost interaction, ... state change.
- BGI42_10730 [penP] -| beta-Lactam antibiotics
- beta-Lactam antibiotics -| BGI42_04625 [mrcA]; BGI42_02655 [mrdA]
- beta-Lactam antibiotics -> BGI42_09705 [oppA] group (BGI42_09705 [oppA], BGI42_09730 [oppA], BGI42_01850 [oppA], BGI42_09725 [oppB], BGI42_09720 [oppC], BGI42_09715 [oppD], BGI42_09710 [oppF]) (indirect effect)

Genes
- BGI42_09705: peptide ABC transporter substrate-binding protein [K15580]
- BGI42_09730: peptide ABC transporter substrate-binding protein [K15580]
- BGI42_01850: peptide ABC transporter substrate-binding protein [K15580]
- BGI42_09725: ABC transporter permease [K15581]
- BGI42_09720: ABC transporter permease [K15582]
- BGI42_09715: ABC transporter ATP-binding protein [K15583]
- BGI42_09710: peptide ABC transporter ATP-binding protein [K10823]
- BGI42_10730: serine hydrolase [K17836; EC 3.5.2.6]
- BGI42_04625: peptidase [K05366; EC 2.4.99.28, 3.4.16.4]
- BGI42_02655: penicillin-binding protein [K05515; EC 3.4.16.4]
